Pentose phosphate pathway in Mycolicibacterium poriferae

Class: Carbohydrate degradation. Proteins placed by automatic annotation (unreviewed entries).

Sub-pathway: D-glyceraldehyde 3-phosphate and beta-D-fructose 6-phosphate from D-ribose 5-phosphate and D-xylulose 5-phosphate (non-oxidative stage)
Step 2 of 3: transaldolase (EC 2.2.1.2). Genes: tal (MPOR_30330, A0A6N4VEE6)
  D-sedoheptulose 7-phosphate + D-glyceraldehyde 3-phosphate = D-erythrose 4-phosphate + beta-D-fructose 6-phosphate [RHEA:17053]

Sub-pathway: D-ribulose 5-phosphate from D-glucose 6-phosphate (oxidative stage)
Step 1 of 3: glucose-6-phosphate dehydrogenase (NADP(+)) (EC 1.1.1.49); glucose-6-phosphate dehydrogenase [NAD(P)(+)] (EC 1.1.1.363). Genes: zwf_1 (MPOR_09670, A0A6N4V5S9), zwf_3 (MPOR_30320, A0A6N4V8S2), zwf_2 (MPOR_24270, A0A6N4V9T3)
  D-glucose 6-phosphate + NADP(+) = 6-phospho-D-glucono-1,5-lactone + NADPH + H(+) [RHEA:15841]
Step 2 of 3: 6-phosphogluconolactonase (EC 3.1.1.31). Genes: pgl (MPOR_30300, A0A6N4VBJ5)
  6-phospho-D-glucono-1,5-lactone + H2O = 6-phospho-D-gluconate + H(+) [RHEA:12556]
Step 3 of 3: phosphogluconate dehydrogenase (NADP(+)-dependent, decarboxylating) (EC 1.1.1.44). Genes: gnd (MPOR_33720, A0A6N4V9P8)
  6-phospho-D-gluconate + NADP(+) = D-ribulose 5-phosphate + CO2 + NADPH [RHEA:10116]
